Organism: Stackebrandtia nassauensis DSM 44728. Proteins placed by automatic annotation (unreviewed entries).

Member: 3-hydroxyacyl-CoA dehydrogenase (EC 1.1.1.35). Genes: Snas_3890 (D3PYW2), Snas_2378 (D3Q4N3)
  a (3S)-3-hydroxyacyl-CoA + NAD(+) = a 3-oxoacyl-CoA + NADH + H(+) [RHEA:22432]

Pathway: fatty acid beta-oxidation (lipid metabolism) in Stackebrandtia nassauensis DSM 44728.
